Organism: Faucicola osloensis. Proteins placed by automatic annotation (unreviewed entries).

Member: 6-carboxytetrahydropterin synthase (EC 4.1.2.50). Genes: NCTC10465_01572 (A0A0X8K7T7)
  7,8-dihydroneopterin 3'-triphosphate + H2O = 6-carboxy-5,6,7,8-tetrahydropterin + triphosphate + acetaldehyde + 2 H(+) [RHEA:27966]
Member: 7-carboxy-7-deazaguanine synthase (EC 4.3.99.3). Genes: queE (NCTC10465_01000, A0A378Q8S1)
  6-carboxy-5,6,7,8-tetrahydropterin + H(+) = 7-carboxy-7-carbaguanine + NH4(+) [RHEA:27974]
Member: 7-cyano-7-deazaguanine synthase (EC 6.3.4.20). Genes: queC (NCTC10465_01122, A0A378QAW6)
  7-carboxy-7-carbaguanine + NH4(+) + 2 ATP = 7-cyano-7-carbaguanine + 2 AMP + 2 diphosphate + 2 H(+) [RHEA:27982]

Pathway: 7-cyano-7-deazaguanine biosynthesis (purine metabolism) in Faucicola osloensis.
